A KEGG organism pathway
Organism: Nitrosospira multiformis (Prokaryotes > Bacteria > Betaproteobacteria > Nitrosospira)
Derived from the reference map by orthology, which does not show that the pathway is active here.

Reactions:
- Palmitoyl-CoA => 3-Dehydrosphinganine. Palmitoyl-CoA + L-Serine <=> 3-Dehydrosphinganine + CoA + CO2 (R01281, EC 2.3.1.50). Catalysed by serine palmitoyltransferase: Nmul_A0228.
- 3-Dehydrosphinganine => Oxidized ceramide. 3-Dehydrosphinganine + Acyl-CoA <=> Oxidized ceramide + CoA (R13552, EC 2.3.1.-). Catalysed by bacterial ceramide synthase: Nmul_A0400.
- Oxidized ceramide <=> Dihydroceramide (R13564, EC 1.-.-.-). Catalysed by ceramide reductase: Nmul_A0230.

This pathway is Sphingolipid metabolism - Nitrosospira multiformis.
KEGG pathway nmu00600
Class: Metabolism > Lipid metabolism
